MapMan bin: Cell cycle organisation > mitosis and meiosis > meiotic recombination > DNA strand exchange > RPA presynaptic filament assembly factor complex > component RPA1
Species: Daucus carota
Database: MapMan bin assignment (PLAZA 5.0)
Identifier: 13.3.5.4.4.1
Parent bin: Cell cycle organisation > mitosis and meiosis > meiotic recombination > DNA strand exchange > RPA presynaptic filament assembly factor complex

Genes assigned to this bin (3):
- DCAR_011568
- DCAR_011569
- DCAR_023168
